Polyunsaturated fatty acid biosynthesis in Lonchura striata

Class: Lipid metabolism. Proteins placed by automatic annotation (unreviewed entries).

Member: very-long-chain 3-oxoacyl-CoA synthase (EC 2.3.1.199). Genes: ELOVL2 (RLOC_00000412, A0A218UJB8)
  a very-long-chain acyl-CoA + malonyl-CoA + H(+) = a very-long-chain 3-oxoacyl-CoA + CO2 + CoA [RHEA:32727]
Member: very-long-chain 3-oxoacyl-CoA synthase (EC 2.3.1.199). Genes: ELOVL5 (RLOC_00003656, A0A218VCJ1)
  a very-long-chain acyl-CoA + malonyl-CoA + H(+) = a very-long-chain 3-oxoacyl-CoA + CO2 + CoA [RHEA:32727]
  (5Z,8Z,11Z,14Z)-eicosatetraenoyl-CoA + malonyl-CoA + H(+) = (7Z,10Z,13Z,16Z)-3-oxodocosatetraenoyl-CoA + CO2 + CoA [RHEA:36475]
  (9Z)-octadecenoyl-CoA + malonyl-CoA + H(+) = 3-oxo-(11Z)-eicosenoyl-CoA + CO2 + CoA [RHEA:36511]
  (9Z,12Z,15Z)-octadecatrienoyl-CoA + malonyl-CoA + H(+) = (11Z,14Z,17Z)-3-oxoeicosatrienoyl-CoA + CO2 + CoA [RHEA:36523]
  (9Z,12Z)-octadecadienoyl-CoA + malonyl-CoA + H(+) = (11Z,14Z)-3-oxoicosa-11,14-dienoyl-CoA + CO2 + CoA [RHEA:36503]
  (11Z)-octadecenoyl-CoA + malonyl-CoA + H(+) = 3-oxo-(13Z)-eicosenoyl-CoA + CO2 + CoA [RHEA:39679]
  (6Z,9Z,12Z)-octadecatrienoyl-CoA + malonyl-CoA + H(+) = 3-oxo-(8Z,11Z,14Z)-eicosatrienoyl-CoA + CO2 + CoA [RHEA:35379]
  (6Z,9Z,12Z,15Z)-octadecatetraenoyl-CoA + malonyl-CoA + H(+) = 3-oxo-(8Z,11Z,14Z,17Z)-eicosatetraenoyl-CoA + CO2 + CoA [RHEA:35391]
  (9Z)-hexadecenoyl-CoA + malonyl-CoA + H(+) = 3-oxo-(11Z)-octadecenoyl-CoA + CO2 + CoA [RHEA:39675]
Other members. Genes: FADS2 (RLOC_00010073, A0A218UUK6), FADS1_2 (RLOC_00010070, A0A218UUK7), FADS1_0 (RLOC_00010072, A0A218UVU2)
